UDP-alpha-D-xylose biosynthesis in Marchantia polymorpha

Class: Nucleotide-sugar biosynthesis. Proteins placed by automatic annotation (unreviewed entries).

Sub-pathway: UDP-alpha-D-xylose from UDP-alpha-D-glucuronate
Step 1 of 1: UDP-glucuronate decarboxylase (EC 4.1.1.35). Genes: MARPO_0055s0105 (A0A2R6WVH9)
  UDP-alpha-D-glucuronate + H(+) = UDP-alpha-D-xylose + CO2 [RHEA:23916]

Not placed at a step:
Other members. Genes: MARPO_0073s0028 (A0A2R6WMS4)
